L-methionine biosynthesis via salvage pathway in Pseudoponticoccus marisrubri

Class: Amino-acid biosynthesis. Proteins placed by automatic annotation (unreviewed entries).

Sub-pathway: S-methyl-5-thio-alpha-D-ribose 1-phosphate from S-methyl-5'-thioadenosine (phosphorylase route)
Step 1 of 1: S-methyl-5'-thioadenosine phosphorylase (EC 2.4.2.28). Genes: mtnP (AVJ23_20980, A0A0W7WDR2)
  S-methyl-5'-thioadenosine + phosphate = 5-(methylsulfanyl)-alpha-D-ribose 1-phosphate + adenine [RHEA:11852]

Sub-pathway: L-methionine from S-methyl-5-thio-alpha-D-ribose 1-phosphate
Step 1 of 6: S-methyl-5-thioribose-1-phosphate isomerase (EC 5.3.1.23). Genes: mtnA (AVJ23_19125, A0A0W7WF55)
  5-(methylsulfanyl)-alpha-D-ribose 1-phosphate = 5-(methylsulfanyl)-D-ribulose 1-phosphate [RHEA:19989]
  5-deoxy-alpha-D-ribose 1-phosphate = 5-deoxy-D-ribulose 1-phosphate [RHEA:61296]
